Phospholipid metabolism in Geodermatophilus dictyosporus

Class: Lipid metabolism. Proteins placed by automatic annotation (unreviewed entries).

Other members. Genes: SAMN05660464_1114 (A0A1I5JYF1), SAMN05660464_1995 (A0A1I5LYC8), SAMN05660464_0192 (A0A1I5UAY0)
